Path2Models BMID000000141455: Glycerophospholipid metabolism
Organism: Apis mellifera
39 reactions and 47 genes.
The model assigns no subsystems; reactions are grouped by the KEGG pathway of their KEGG reaction, so a group may be only a fragment of its pathway. Arrows are two-way because the pipeline did not curate directions.

- H(+) + CMP + a 1-phosphatidyl-1D-myo-inositol ⇌ myo-inositol + a CDP-diacylglycerol in the intracellular. CDP-diacylglycerol:myo-inositol 3-phosphatidyltransferase (EC 2.7.8.11), encoded by Pis.
- H(+) + diphosphate(3-) + a CDP-diacylglycerol ⇌ H(+) + a 1,2-diacylglycerol-3-phosphate + CTP(3-) in the intracellular. CTP:phosphatidate cytidyltransferase (EC 2.7.7.41), encoded by Cds.
- 1,2-diacyl-sn-glycerol + phosphate ⇌ a 1,2-diacylglycerol-3-phosphate + H2O in the intracellular. 1,2-diacyl-sn-glycerol 3-phosphate phosphohydrolase (EC 3.1.3.4, 3.1.3.81), encoded by Lpin or LOC724942 or LOC727078 or LOC408809 or LOC412355 or rdgA or Dgk or Dgkepsilon.
- a 1,2-diacylglycerol-3-phosphate + CoA ⇌ 1-acyl-sn-glycerol 3-phosphate + acyl-CoA in the intracellular. acyl-CoA:1-acyl-sn-glycerol-3-phosphate 2-O-acyltransferase (EC 2.3.1.51), encoded by Agpat1 or oys or LOC552566 or LOC727539.
- CoA + 1-acyl-sn-glycerol 3-phosphate ⇌ acyl-CoA + sn-glycerol 3-phosphate(2-) in the intracellular. acyl-CoA:sn-glycerol-3-phosphate 1-O-acyltransferase (EC 2.3.1.15), encoded by Gpat4 or mino.
- CoA + 1-acylglycerone 3-phosphate ⇌ acyl-CoA + glycerone phosphate in the intracellular. Acyl-CoA:glycerone-phosphate O-acyltransferase (EC 2.3.1.42), encoded by Dhap-at.
- a 1,2-diacyl-sn-glycero-3-phosphocholine + CoA ⇌ acyl-CoA + 1-acylglycerophosphocholine in the intracellular. Acyl-CoA:1-acyl-sn-glycero-3-phosphocholine O-acyltransferase (EC 2.3.1.23, 2.3.1.51), encoded by LPCAT or nes.
- H(+) + fatty acid anion + 1-acylglycerophosphocholine ⇌ H(+) + a 1,2-diacyl-sn-glycero-3-phosphocholine + H2O in the intracellular. Phosphatidylcholine 2-acylhydrolase (EC 3.1.1.4), encoded by LOC100577717 or LOC409277 or GXIVsPLA2 or iPLA2-VIA or LOC552242 or LOC724436.
- 3-sn-phosphatidyl-L-serine + choline ⇌ a 1,2-diacyl-sn-glycero-3-phosphocholine + L-serine in the intracellular. R07377 (EC 2.7.8.-), encoded by l(3)77CDf.
- H(+) + a 1,2-diacyl-sn-glycero-3-phosphocholine + CMP ⇌ CDP-choline(1-) + 1,2-diacyl-sn-glycerol in the intracellular. CDP-choline:1,2-diacyl-sn-glycerol cholinephosphotransferase (EC 2.7.8.2), encoded by bbc.
- H(+) + a 1,2-diacylglycerol-3-phosphate + ADP ⇌ ATP + 1,2-diacyl-sn-glycerol in the intracellular. ATP:1,2-diacylglycerol 3-phosphotransferase (EC 2.7.1.107), encoded by LOC408809 or LOC412355 or rdgA or Dgk or Dgkepsilon or Lpin or LOC724942 or LOC727078.
- H(+) + CMP + sn-glycero-3-phosphoethanolamine zwitterion ⇌ CDP-ethanolamine(1-) + 1,2-diacyl-sn-glycerol in the intracellular. CDPethanolamine:1,2-diacylglycerol ethanolaminephosphotransferase (EC 2.7.8.1), encoded by LOC411698 or bbc.
- H(+) + a 1,2-diacylglycerol-3-phosphate + CDP ⇌ 1,2-diacyl-sn-glycerol + CTP(3-) in the intracellular. CTP:1,2-diacyl-sn-glycerol 3-phosphotransferase (EC 2.7.1.174), encoded by LOC408809 or Lpin or LOC412355 or rdgA or Dgk or Dgkepsilon or LOC724942 or LOC727078.
- H(+) + choline phosphate + CTP(3-) ⇌ H(+) + diphosphate(3-) + CDP-choline(1-) in the intracellular. CTP:choline-phosphate cytidylyltransferase (EC 2.7.7.15), encoded by LOC412303.
- H(+) + diphosphate(3-) + CDP-ethanolamine(1-) ⇌ H(+) + phosphoethanolamine + CTP(3-) in the intracellular. CTP:ethanolamine-phosphate cytidylyltransferase (EC 2.7.7.14), encoded by Pect.
- H(+) + phosphoethanolamine + ADP ⇌ ethanolamine + ATP in the intracellular. ATP:ethanolamine O-phosphotransferase (EC 2.7.1.82), encoded by LOC411525.
- H2O + sn-glycero-3-phosphoethanolamine zwitterion ⇌ a 1,2-diacylglycerol-3-phosphate + ethanolamine in the intracellular. Phosphatidylethanolamine phosphatidohydrolase (EC 3.1.4.4), encoded by LOC411715 or Pld.
- H(+) + a 1,2-diacylglycerol-3-phosphate + choline ⇌ a 1,2-diacyl-sn-glycero-3-phosphocholine + H2O in the intracellular. Phosphatidylcholine phosphatidohydrolase (EC 3.1.4.4), encoded by LOC411715 or Pld.
- ethanolamine + 3-sn-phosphatidyl-L-serine ⇌ sn-glycero-3-phosphoethanolamine zwitterion + L-serine in the intracellular. L-1-phosphatidylethanolamine:L-serine phosphatidyltransferase (EC 2.7.8.29), encoded by Pisd.
- H2O + sn-glycero-3-phosphoethanolamine zwitterion ⇌ H(+) + fatty acid anion + 1-acyl-sn-glycero-3-phosphoethanolamine in the intracellular. Phosphatidylethanolamine 2-acylhydrolase (EC 3.1.1.4), encoded by LOC100577717 or LOC409277 or GXIVsPLA2 or iPLA2-VIA or LOC552242 or LOC724436.
- H2O + 1-acyl-sn-glycero-3-phosphoethanolamine ⇌ H(+) + sn-glycero-3-phosphoethanolamine zwitterion + fatty acid anion in the intracellular. 1-Acyl-sn-glycero-3-phosphoethanolamine aldehydohydrolase (EC 3.1.1.5), encoded by sws.
- H2O + 2-acyl-sn-glycero-3-phosphoethanolamine ⇌ sn-glycero-3-phosphoethanolamine zwitterion + fatty acid anion in the intracellular. L-2-Lysophosphatidylethanolamine aldehydohydrolase (EC 3.1.1.5), encoded by Apt1 or sws.
- H2O + 2-acylglycerophosphocholine ⇌ H(+) + L-alpha-glycerophosphocholine + fatty acid anion in the intracellular. R02744 (EC 3.1.1.5), encoded by Apt1 or sws.
- H2O + 1-acylglycerophosphocholine ⇌ L-alpha-glycerophosphocholine + fatty acid anion in the intracellular. 1-Acyl-sn-glycero-3-phosphocholine acylhydrolase (EC 3.1.1.4, 3.1.1.5), encoded by LOC552091 or sws.
- CoA + sn-glycero-3-phosphoethanolamine zwitterion ⇌ acyl-CoA + 1-acyl-sn-glycero-3-phosphoethanolamine in the intracellular. Acyl-CoA:1-acyl-sn-glycero-3-phosphoethanolamine O-acyltransferase (EC 2.3.1.23, 2.3.1.51), encoded by oys or nes.
- CoA + a 1-phosphatidyl-1D-myo-inositol ⇌ acyl-CoA + 1-acylglycerophosphoinositol in the intracellular. acyl-CoA:1-acyl-sn-glycero-3-phosphoinositol O-acyltransferase (EC 2.3.1.-, 2.3.1.51), encoded by frj or LOC552566 or LOC727539.
- CoA + a cardiolipin ⇌ a monolysocardiolipin + acyl-CoA in the intracellular. R09037 (EC 2.3.1.-), encoded by Taz or LOC727539.
- CoA + sn-glycerol 3-phosphate(2-) ⇌ acyl-CoA + 1-acyl-sn-glycero-3-phosphoglycerol in the intracellular. acyl-CoA:1-acyl-sn-glycero-3-phosphoglycerol O-acyltransferase (EC 2.3.1.-, 2.3.1.51), encoded by LPCAT or LOC552688 or LOC727539.
- CoA + 3-sn-phosphatidyl-L-serine ⇌ 1-acyl-sn-glycero-3-phosphoserine + acyl-CoA in the intracellular. acyl-CoA:1-acyl-sn-glycero-3-phosphoserine O-acyltransferase (EC 2.3.1.-, 2.3.1.51), encoded by oys or nes.
- H(+) + 3-sn-phosphatidyl-L-serine ⇌ CO(2) + sn-glycero-3-phosphoethanolamine zwitterion in the intracellular. Phsophatidyl-L-serine carboxy-lyase (EC 4.1.1.65), encoded by Pisd.
- H(+) + NADH(2-) + glycerone phosphate ⇌ sn-glycerol 3-phosphate(2-) + NAD(+) in the intracellular. sn-Glycerol-3-phosphate:NAD+ 2-oxidoreductase (EC 1.1.1.261, 1.1.1.8, 1.1.1.94), encoded by Gpdh1.
- H(+) + sn-glycerol 3-phosphate(2-) + FAD ⇌ H(+) + FADH2 + glycerone phosphate in the intracellular. sn-Glycerol-3-phosphate:(acceptor) 2-oxidoreductase (EC 1.1.5.3, 1.1.99.5), encoded by Gpo1.
- H(+) + CMP + 3-(3-sn-phosphatidyl)-sn-glycerol 1-phosphate ⇌ a CDP-diacylglycerol + sn-glycerol 3-phosphate(2-) in the intracellular. CDP-diacylglycerol:sn-glycerol-3-phosphate 3-phosphatidyltransferase (EC 2.7.8.5), encoded by PGS1.
- H(+) + CMP + a cardiolipin ⇌ a CDP-diacylglycerol + sn-glycerol 3-phosphate(2-) in the intracellular. CDP-diacylglycerol:phosphatidylglycerol 3-phosphatidyltransferase (EC 2.7.8.-, 2.7.8.5), encoded by CLS.
- alditol + a cardiolipin ⇌ 2 sn-glycerol 3-phosphate(2-) in the intracellular. R07390 (EC 2.7.8.-), encoded by CLS.
- H(+) + choline phosphate + ADP ⇌ ATP + choline in the intracellular. ATP:choline phosphotransferase (EC 2.7.1.32), encoded by LOC411525.
- H2O + acetylcholine ⇌ H(+) + acetate + choline in the intracellular. Acetylcholine aectylhydrolase (EC 3.1.1.7, 3.1.1.8), encoded by AChE-2 or LOC410270.
- CoA + acetylcholine ⇌ acetyl-CoA(4-) + choline in the intracellular. Acetyl-CoA:choline O-acetyltransferase (EC 2.3.1.6), encoded by ChAT.
- H2O + choline phosphate ⇌ phosphate + choline in the intracellular. Phosphocholine phosphohydrolase (EC 2.7.7.15, 3.1.3.75), encoded by LOC411525.

Genes: Lpin, LOC724942, LOC727078, LOC408809, LOC412355, rdgA, Dgk, Dgkepsilon, Agpat1, oys, LOC552566, LOC727539, Gpat4, mino, Pis, l(3)77CDf, Dhap-at, LPCAT, nes, bbc, LOC412303, LOC411525, AChE-2, LOC410270, ChAT, Pect, LOC100577717, LOC409277, GXIVsPLA2, iPLA2-VIA, LOC552242, LOC724436, LOC411715, Pld, Gpdh1, Gpo1, LOC411698, sws, Apt1, Cds, Pisd, LOC552091, PGS1, CLS, frj, Taz, LOC552688